Phenylalanine, tyrosine and tryptophan biosynthesis - Tarenaya hassleriana (spider flower)
KEGG pathway thj00400
Organism: Tarenaya hassleriana (spider flower) (Eukaryotes > Plants > Eudicots > Caper family)
Derived from the reference map by orthology, which does not show that the pathway is active here.
Class: Metabolism > Amino acid metabolism

Shikimate pathway, phosphoenolpyruvate + erythrose-4P => chorismate (module M00022, complete in this genome):
1) Phosphoenolpyruvate + D-Erythrose 4-phosphate => 2-Dehydro-3-deoxy-D-arabino-heptonate 7-phosphate. Phosphoenolpyruvate + D-Erythrose 4-phosphate + H2O <=> 2-Dehydro-3-deoxy-D-arabino-heptonate 7-phosphate + Orthophosphate (R01826, EC 2.5.1.54). Catalysed by 3-deoxy-7-phosphoheptulonate synthase: 104807679, 104809720, 104819502, 104824788.
2) 2-Dehydro-3-deoxy-D-arabino-heptonate 7-phosphate => 3-Dehydroquinate. 2-Dehydro-3-deoxy-D-arabino-heptonate 7-phosphate <=> 3-Dehydroquinate + Orthophosphate (R03083, EC 4.2.3.4). Catalysed by 3-dehydroquinate synthase: 104821339.
3) 3-Dehydroquinate <=> 3-Dehydroshikimate. 3-Dehydroquinate <=> 3-Dehydroshikimate + H2O (R03084, EC 4.2.1.10). Catalysed by 3-dehydroquinate dehydratase / shikimate dehydrogenase: 104818839.
4) 3-Dehydroshikimate <=> Shikimate. Shikimate + NADP+ <=> 3-Dehydroshikimate + NADPH + H+ (R02413, EC 1.1.1.25). Catalysed by 3-dehydroquinate dehydratase / shikimate dehydrogenase: 104818839.
5) Shikimate => Shikimate 3-phosphate. ATP + Shikimate <=> ADP + Shikimate 3-phosphate (R02412, EC 2.7.1.71). Catalysed by shikimate kinase: 104807723, 104824858.
6) Shikimate 3-phosphate <=> 5-O-(1-Carboxyvinyl)-3-phosphoshikimate. Phosphoenolpyruvate + Shikimate 3-phosphate <=> Orthophosphate + 5-O-(1-Carboxyvinyl)-3-phosphoshikimate (R03460, EC 2.5.1.19). Catalysed by 3-phosphoshikimate 1-carboxyvinyltransferase: 104817242.
7) 5-O-(1-Carboxyvinyl)-3-phosphoshikimate => Chorismate. 5-O-(1-Carboxyvinyl)-3-phosphoshikimate <=> Chorismate + Orthophosphate (R01714, EC 4.2.3.5). Catalysed by chorismate synthase: 104827296.

Tryptophan biosynthesis, chorismate => tryptophan (module M00023, complete in this genome):
1) Chorismate => Anthranilate. Chorismate + Ammonia <=> Anthranilate + Pyruvate + H2O (R00985, EC 4.1.3.27). Catalysed by anthranilate synthase component I: 104800726, 104810219, 104816555; anthranilate synthase component II: 104809791. Alternatively: Chorismate + L-Glutamine <=> Anthranilate + Pyruvate + L-Glutamate (R00986, EC 4.1.3.27). Catalysed by anthranilate synthase component I: 104800726, 104810219, 104816555; anthranilate synthase component II: 104809791.
2) Anthranilate <=> N-(5-Phospho-D-ribosyl)anthranilate. N-(5-Phospho-D-ribosyl)anthranilate + Diphosphate <=> Anthranilate + 5-Phospho-alpha-D-ribose 1-diphosphate (R01073, EC 2.4.2.18). Catalysed by anthranilate phosphoribosyltransferase: 104820782.
3) N-(5-Phospho-D-ribosyl)anthranilate <=> 1-(2-Carboxyphenylamino)-1-deoxy-D-ribulose 5-phosphate (R03509, EC 5.3.1.24). Catalysed by phosphoribosylanthranilate isomerase: 104816542.
4) 1-(2-Carboxyphenylamino)-1-deoxy-D-ribulose 5-phosphate <=> Indoleglycerol phosphate. 1-(2-Carboxyphenylamino)-1-deoxy-D-ribulose 5-phosphate <=> Indoleglycerol phosphate + CO2 + H2O (R03508, EC 4.1.1.48). Catalysed by indole-3-glycerol phosphate synthase: 104798677, 104808841, 104819033.
5) Indoleglycerol phosphate <=> L-Tryptophan. L-Serine + Indoleglycerol phosphate <=> L-Tryptophan + D-Glyceraldehyde 3-phosphate + H2O (R02722, EC 4.2.1.20). Catalysed by tryptophan synthase alpha chain: 104804695, 104824174, 104825984; tryptophan synthase beta chain: 104813419, 104817648, 104818871; tryptophan synthase beta chain: 104823868.

Phenylalanine biosynthesis, chorismate => arogenate => phenylalanine (module M00910, complete in this genome):
1) Chorismate <=> Prephenate (R01715, EC 5.4.99.5). Catalysed by chorismate mutase: 104805492, 104822026, 104823898, 104824958.
2) Prephenate => L-Arogenate. Oxaloacetate + L-Arogenate <=> L-Aspartate + Prephenate (R01731, EC 2.6.1.78). Catalysed by bifunctional aspartate aminotransferase and glutamate/aspartate-prephenate aminotransferase: 104824869. Alternatively: L-Arogenate + 2-Oxoglutarate <=> Prephenate + L-Glutamate (R07276, EC 2.6.1.79). Catalysed by bifunctional aspartate aminotransferase and glutamate/aspartate-prephenate aminotransferase: 104824869.
3) L-Arogenate => L-Phenylalanine. L-Arogenate <=> L-Phenylalanine + H2O + CO2 (R00691, EC 4.2.1.51, 4.2.1.91). Catalysed by arogenate/prephenate dehydratase: 104800556, 104809501, 104815126, 104815732, 104823528, 104823677.

Phenylalanine biosynthesis, chorismate => phenylpyruvate => phenylalanine (module M00024, partly present):
1) Chorismate <=> Prephenate. Reaction R01715 (104805492, 104822026, 104823898, 104824958), as in step 1 of module M00910.
2) Prephenate => Phenylpyruvate. Prephenate <=> Phenylpyruvate + H2O + CO2 (R01373, EC 4.2.1.51, 4.2.1.91). Catalysed by arogenate/prephenate dehydratase: 104800556, 104809501, 104815126, 104815732, 104823528, 104823677.
3) Phenylpyruvate <=> L-Phenylalanine. L-Phenylalanine + 2-Oxoglutarate <=> Phenylpyruvate + L-Glutamate (R00694, EC 2.6.1.1, 2.6.1.5, 2.6.1.9). Catalysed by aspartate aminotransferase, chloroplastic: 104804501; tyrosine aminotransferase: 104799934, 104811878, 104824693; histidinol-phosphate aminotransferase: 104800109; aspartate aminotransferase, cytoplasmic: 104799079, 104808487; aspartate aminotransferase, mitochondrial: 104799572, 104800835, 104806627; bifunctional aspartate aminotransferase and glutamate/aspartate-prephenate aminotransferase: 104824869.

Further reactions:
  3-(4-Hydroxyphenyl)pyruvate <=> L-Tyrosine. L-Tyrosine + 2-Oxoglutarate <=> 3-(4-Hydroxyphenyl)pyruvate + L-Glutamate (R00734, EC 2.6.1.1, 2.6.1.5, 2.6.1.9). Catalysed by aspartate aminotransferase, chloroplastic: 104804501; tyrosine aminotransferase: 104799934, 104811878, 104824693; histidinol-phosphate aminotransferase: 104800109; aspartate aminotransferase, cytoplasmic: 104799079, 104808487; aspartate aminotransferase, mitochondrial: 104799572, 104800835, 104806627; bifunctional aspartate aminotransferase and glutamate/aspartate-prephenate aminotransferase: 104824869.
  L-Arogenate => L-Tyrosine. L-Arogenate + NADP+ <=> L-Tyrosine + CO2 + NADPH + H+ (R00733, EC 1.3.1.78). Catalysed by arogenate dehydrogenase (NADP+), plant: 104808204, 104812465, 104815295, 104824345, 104826560.
  Indoleglycerol phosphate <=> Indole. Indoleglycerol phosphate <=> Indole + D-Glyceraldehyde 3-phosphate (R02340, EC 4.2.1.20). Catalysed by tryptophan synthase alpha chain: 104804695, 104824174, 104825984; tryptophan synthase beta chain: 104813419, 104817648, 104818871; tryptophan synthase beta chain: 104823868.
  Indole => L-Tryptophan. L-Serine + Indole <=> L-Tryptophan + H2O (R00674, EC 4.2.1.20). Catalysed by tryptophan synthase alpha chain: 104804695, 104824174, 104825984; tryptophan synthase beta chain: 104813419, 104817648, 104818871; tryptophan synthase beta chain: 104823868.

Compounds on the reference map, across all species:
Phosphoenolpyruvate; L-Tryptophan; L-Phenylalanine; L-Tyrosine; Anthranilate; 5-Phospho-alpha-D-ribose 1-diphosphate; Phenylpyruvate; 3,4-Dihydroxybenzoate; Chorismate; Prephenate; D-Erythrose 4-phosphate; Quinate; D-Fructose 1,6-bisphosphate; L-Aspartate 4-semialdehyde; Indole; Shikimate; 3-Hydroxybenzoate; L-Arogenate; 3-Dehydroquinate; D-Fructose 1-phosphate; 3-(4-Hydroxyphenyl)pyruvate; 5-O-(1-Carboxyvinyl)-3-phosphoshikimate; 1-(2-Carboxyphenylamino)-1-deoxy-D-ribulose 5-phosphate; 3-Dehydroshikimate; Shikimate 3-phosphate; Indoleglycerol phosphate; N-(5-Phospho-D-ribosyl)anthranilate; 2-Dehydro-3-deoxy-D-arabino-heptonate 7-phosphate; 6-Deoxy-5-ketofructose 1-phosphate; 2-Amino-3,7-dideoxy-D-threo-hept-6-ulosonic acid; L-Homophenylalanine; 2-Oxo-4-phenylbutyric acid; 2-Benzylmalic acid; 3-Benzylmalic acid; (4R,5R)-4,5-Dihydroxycyclohexa-1(6),2-diene-1-carboxylate

Modules complete in this genome:
  Shikimate pathway, phosphoenolpyruvate + erythrose-4P => chorismate (M00022)
  Tryptophan biosynthesis, chorismate => tryptophan (M00023)
  Tyrosine biosynthesis, chorismate => arogenate => tyrosine (M00040)
  Phenylalanine biosynthesis, chorismate => arogenate => phenylalanine (M00910)

Related pathways:
  Glycolysis / Gluconeogenesis; Pentose phosphate pathway; Ubiquinone and other terpenoid-quinone biosynthesis; Tyrosine metabolism; Phenylalanine metabolism; Tryptophan metabolism; Carbon fixation by Calvin cycle; Folate biosynthesis; Indole alkaloid biosynthesis; Phenylpropanoid biosynthesis; Isoquinoline alkaloid biosynthesis; Tropane, piperidine and pyridine alkaloid biosynthesis; Glucosinolate biosynthesis
